# Araip.S802V targets

Organism: Arachis ipaensis
Source: PlantRegMap
Method: promoter motif matches that lie in conserved elements or pass the FunTFBS conservation filter

Targets with a functional binding site (FunTFBS) (148):
Araip.W3B1Z, Araip.IP2RD, Araip.NL7RX, Araip.FZQ92, Araip.L3K21, Araip.95777, Araip.UK5PE, Araip.E4JIB, Araip.CAS5B, Araip.TX47K, Araip.Z39NZ, Araip.GE2VQ, Araip.V6HHH, Araip.W3I0N, Araip.IZE68, Araip.I5L57, Araip.8Y85E, Araip.JJ685, Araip.YG26I, Araip.RBM3P, Araip.04YYS, Araip.Y1XVN, Araip.LL8C3, Araip.QA40C, Araip.MLX7R,
Araip.86LG3, Araip.TAN4A, Araip.95PVD, Araip.TGD5D, Araip.E0W6R, Araip.U4PSW, Araip.UYP9G, Araip.75ZKC, Araip.UW84M, Araip.Z394L, Araip.78IBI, Araip.13JEH, Araip.DRA2Q, Araip.SH4GT, Araip.HC3DT, Araip.HR7AZ, Araip.UAJ2D, Araip.0UE2T, Araip.Y6XIC, Araip.J8V1R, Araip.EQS86, Araip.K60J9, Araip.Z5P8K, Araip.MAZ6C, Araip.B2PYF,
Araip.MP018, Araip.DFK5Q, Araip.63NQB, Araip.21924, Araip.UD2RB, Araip.KM3IC, Araip.GD3PG, Araip.BJZ5H, Araip.B2GJZ, Araip.YI32S, Araip.S9XVH, Araip.EDH29, Araip.NEM0P, Araip.WIR2G, Araip.1F0LK, Araip.Q4K8M, Araip.77I00, Araip.QF1TG, Araip.T587R, Araip.ESP4F, Araip.C4K2B, Araip.S13M1, Araip.739PK, Araip.FU4GL, Araip.T9DPL,
Araip.HIF1W, Araip.LY5JJ, Araip.6S5NP, Araip.8R9R2, Araip.V6JQR, Araip.A85AJ, Araip.BXV13, Araip.K4K8V, Araip.59EK2, Araip.Y8L0P, Araip.0H7G4, Araip.047SZ, Araip.V3N9B, Araip.9HJ5A, Araip.WBA01, Araip.H08Z9, Araip.L1TDI, Araip.RJ07Z, Araip.E7KJ4, Araip.3VS2F, Araip.I7PN0, Araip.37JVX, Araip.4KS5C, Araip.5DF3C, Araip.F3F2F,
Araip.RM7C3, Araip.B14TB, Araip.UD0M6, Araip.EZE10, Araip.6U8R9, Araip.L3XV2, Araip.8XC5V, Araip.D9BED, Araip.NR5VL, Araip.RM2KP, Araip.8V7D5, Araip.37TY6, Araip.C26XV, Araip.V7MQT, Araip.M8PM2, Araip.H0PL5, Araip.1XR9D, Araip.2P7BE, Araip.PA31L, Araip.Q0NBV, Araip.BU3C8, Araip.C4BGM, Araip.9EB8A, Araip.X4M23, Araip.IRX4R,
Araip.TEJ1Y, Araip.MP4SQ, Araip.G3ZLR, Araip.BUM43, Araip.5FM9T, Araip.7N99V, Araip.YQP66, Araip.307HK, Araip.61CY0, Araip.GK3PH, Araip.A5J2J, Araip.U900K, Araip.3MN07, Araip.1J4SW, Araip.W3HL3, Araip.16JYT, Araip.G0RMK, Araip.W3PJ9, Araip.W6BXS, Araip.8U4HL, Araip.1TU3W, Araip.BII8M, Araip.JKM82

Targets with a motif in a conserved element (337):
Araip.VX7RG, Araip.XA6QM, Araip.D1TZE, Araip.67C1Y, Araip.77QU1, Araip.4CC02, Araip.VI4I7, Araip.U8MRA, Araip.85E1M, Araip.QJ0HK, Araip.T69DJ, Araip.V2691, Araip.3YS8U, Araip.18TUF, Araip.80QVL, Araip.VYF9M, Araip.VPK3J, Araip.P095Q, Araip.D5WZP, Araip.32G4J, Araip.99TS6, Araip.X5KQ1, Araip.N4SMD, Araip.3B0US, Araip.M2271,
Araip.I55WQ, Araip.S0NAQ, Araip.9BI0F, Araip.VL1X7, Araip.R44NW, Araip.CR6RJ, Araip.N1767, Araip.VD8T3, Araip.KZ2LG, Araip.L1QD7, Araip.BK4FM, Araip.ISM2C, Araip.BS3IT, Araip.9HN7E, Araip.EDM7N, Araip.4E7T0, Araip.2I1EM, Araip.U5T65, Araip.4E7WJ, Araip.097ZM, Araip.6ZN25, Araip.3JG6V, Araip.FW8JW, Araip.CK739, Araip.LTL9X,
Araip.IFP77, Araip.V7L8V, Araip.RKK5U, Araip.B9KF3, Araip.NN4UF, Araip.D1XRJ, Araip.NPM90, Araip.LB8I8, Araip.39I6I, Araip.WK3TC, Araip.X5VKC, Araip.74KY3, Araip.RC3QB, Araip.I0PWR, Araip.UYT6N, Araip.62LNZ, Araip.MY16C, Araip.AC9PH, Araip.ZF8EV, Araip.PBL7E, Araip.LH6HR, Araip.HEH8S, Araip.9Q2K7, Araip.FV068, Araip.8L8DB,
Araip.KGP2Q, Araip.HSF8U, Araip.82U6K, Araip.GS6Q5, Araip.L2HWC, Araip.MEU6J, Araip.U4GR2, Araip.G0DUZ, Araip.XZ67I, Araip.Y3JJL, Araip.KU4XK, Araip.3NR4N, Araip.DUN4C, Araip.T59TA, Araip.LB954, Araip.P7IM4, Araip.1N4JV, Araip.353DW, Araip.Q799J, Araip.PZC9Q, Araip.GN34D, Araip.HSY5N, Araip.JF9VV, Araip.DR5NH, Araip.T3S70,
Araip.C1VZN, Araip.PVK8S, Araip.358EC, Araip.IX0TZ, Araip.XE9VH, Araip.7A2WN, Araip.R7P07, Araip.14HTV, Araip.4Y0Y0, Araip.KPI1D, Araip.3280G, Araip.8YV7L, Araip.0676L, Araip.XPK3R, Araip.QJ6DW, Araip.15KBK, Araip.03SU2, Araip.035HF, Araip.F2F62, Araip.G0GUG, Araip.J6NP3, Araip.VPX46, Araip.T7BFV, Araip.C2ZAF, Araip.12BUQ,
Araip.L6J2Z, Araip.PA4LD, Araip.P4Q3J, Araip.H9MP3, Araip.X3MVE, Araip.18UE9, Araip.V3GZS, Araip.SGQ01, Araip.EQB9T, Araip.NI3S3, Araip.W32FX, Araip.7PM4L, Araip.P1QY3, Araip.N548I, Araip.UZ48U, Araip.I5C9S, Araip.X9KEQ, Araip.1IU9M, Araip.9VV1K, Araip.56JLH, Araip.SN391, Araip.0Y0MB, Araip.S2J45, Araip.X362T, Araip.GJ5SG,
Araip.CZ98B, Araip.0P7C7, Araip.X8LEZ, Araip.NI3BX, Araip.7A35E, Araip.THH9K, Araip.V81BW, Araip.0U8TC, Araip.MJJ8M, Araip.8I3YC, Araip.UNE6U, Araip.Y45KL, Araip.41G2G, Araip.DEQ9Q, Araip.3C7F6, Araip.23746, Araip.EJ1RQ, Araip.3V93V, Araip.136VL, Araip.W5H5G, Araip.K82BP, Araip.T90L8, Araip.LE75L, Araip.RB0FW, Araip.PGL49,
Araip.CL35K, Araip.ND5LY, Araip.K79DU, Araip.V94JS, Araip.ZJ8ZP, Araip.VU9PS, Araip.V660H, Araip.7A2UP, Araip.HTL3Q, Araip.96KYW, Araip.PYU4A, Araip.QNB65, Araip.L07KA, Araip.Q0ACF, Araip.8M10I, Araip.7KT8S, Araip.8IR3I, Araip.6YC77, Araip.W0E3Z, Araip.S51EU, Araip.Z6IWN, Araip.FNP9R, Araip.HU43I, Araip.N9ATD, Araip.1T0P0,
Araip.K6U2B, Araip.XIB07, Araip.717JL, Araip.W9WM1, Araip.7WL61, Araip.GS4GH, Araip.A830F, Araip.H2SSN, Araip.A222C, Araip.87AI7, Araip.Z8WL1, Araip.9TT9H, Araip.F1HKY, Araip.NA6EQ, Araip.R2E9Q, Araip.B9BSS, Araip.EFK2L, Araip.J1P18, Araip.81HNQ, Araip.K5IQ5, Araip.HC9B9, Araip.A32JN, Araip.EU7DL, Araip.ZUI4X, Araip.YPF2X,
Araip.9208M, Araip.C7RM4, Araip.HI7F2, Araip.J8YSH, Araip.Z2EE7, Araip.JRQ56, Araip.M4UMJ, Araip.L7MAE, Araip.V7KNI, Araip.PG8JS, Araip.78NBR, Araip.UG42L, Araip.PGQ7W, Araip.WJS5F, Araip.FKZ6T, Araip.X2AYN, Araip.TX4H4, Araip.M32YC, Araip.05GPA, Araip.LW0B8, Araip.V8P4D, Araip.MF65Y, Araip.840F4, Araip.N3MRQ, Araip.FW7GM,
Araip.KDH9N, Araip.90RCR, Araip.2AN1Y, Araip.E8HH4, Araip.P795K, Araip.6L5G9, Araip.AZN8Q, Araip.S0TNW, Araip.SS4HT, Araip.D07D8, Araip.V01G3, Araip.QAE2B, Araip.GV3ZT, Araip.UDP1H, Araip.2CB7A, Araip.H08S4, Araip.68P4Q, Araip.7T7AZ, Araip.9ZI4V, Araip.YQA8N, Araip.CIA8W, Araip.00P1B, Araip.L5UFI, Araip.2G7T6, Araip.QYM9W,
Araip.KA2YS, Araip.PT0MJ, Araip.BQJ1F, Araip.741WX, Araip.E5WKB, Araip.U880P, Araip.ZPW0R, Araip.791QQ, Araip.VNF24, Araip.WJ3NI, Araip.UX1FT, Araip.MJ554, Araip.0C3W7, Araip.DGQ5D, Araip.54KHI, Araip.LQ56Y, Araip.1626V, Araip.B7VXZ, Araip.79PKL, Araip.E6J0R, Araip.RA93N, Araip.H72UA, Araip.M3WWA, Araip.DC2C3, Araip.X1YIB,
Araip.K72EW, Araip.ME04K, Araip.H32PL, Araip.RZ7V8, Araip.8JT0Y, Araip.5KD05, Araip.E5CV0, Araip.Z30L7, Araip.6IK4X, Araip.J87V9, Araip.M7KCZ, Araip.7JX0P, Araip.M62WK, Araip.85XCQ, Araip.SG870, Araip.7B4MK, Araip.ZQ78E, Araip.T2824, Araip.U451Y, Araip.VSB0B, Araip.U7QL7, Araip.M2R4N, Araip.W2EJQ, Araip.28IPI, Araip.T27HA,
Araip.HV8FC, Araip.UY14D, Araip.UT1GL, Araip.0RS31, Araip.JNJ91, Araip.KW80B, Araip.CCM9G, Araip.B817E, Araip.AK66U, Araip.E5NHA, Araip.KLZ0I, Araip.02BZC
